MapMan bin: Redox homeostasis > tocopherol biosynthesis > gamma-tocopherol methyltransferase (VTE4/TMT)
Species: Allium sativum
Database: MapMan bin assignment (PLAZA 5.0)
Identifier: 10.6.6
Parent bin: Redox homeostasis > tocopherol biosynthesis

Genes assigned to this bin (9):
Asa5G03891, Asa5G03876, Asa7G05599, Asa5G03879, Asa5G03869, Asa5G03885, Asa5G03867, Asa4G03196, Asa5G03881
